Predicted complex LIPE-PRPS1-PRPSAP1
Organism: Homo sapiens
Complex Portal accession: CPX-25628

Components:
1. PRPS1 (Ribose-phosphate pyrophosphokinase 1, UniProt P60891)
2. LIPE (Hormone-sensitive lipase, UniProt Q05469)
3. PRPSAP1 (Phosphoribosyl pyrophosphate synthase-associated protein 1, UniProt Q14558)

hu.MAP: huMAP3_08876.1
Evidence: machine learning method evidence used in automatic assertion (ECO:0008004)